A KEGG organism pathway
Organism: Komagataeibacter medellinensis (Prokaryotes > Bacteria > Alphaproteobacteria > Komagataeibacter)
Genes are placed on KEGG's reference pathway by orthology. The organism may not use every step.

## Reaction sequence 1 (genes listed for only part of it)
Step 1: D-Erythrose 4-phosphate <=> 4-Phospho-D-erythronate. Reaction R01825. No gene is listed for this step.
Step 2: 4-Phospho-D-erythronate <=> 2-Oxo-3-hydroxy-4-phosphobutanoate. Reaction R04210. No gene is listed for this step.
Step 3: 2-Oxo-3-hydroxy-4-phosphobutanoate <=> O-Phospho-4-hydroxy-L-threonine. O-Phospho-4-hydroxy-L-threonine + 2-Oxoglutarate <=> 2-Oxo-3-hydroxy-4-phosphobutanoate + L-Glutamate (R05085, EC 2.6.1.52). Catalysed by phosphoserine aminotransferase: GLX_24980.
Step 4: O-Phospho-4-hydroxy-L-threonine => 2-Amino-3-oxo-4-phosphonooxybutyrate. O-Phospho-4-hydroxy-L-threonine + NAD+ <=> 2-Amino-3-oxo-4-phosphonooxybutyrate + NADH + H+ (R05681, EC 1.1.1.262). Catalysed by 4-hydroxythreonine-4-phosphate dehydrogenase: pdxA (GLX_19150).
Step 5: 2-Amino-3-oxo-4-phosphonooxybutyrate => 3-Amino-2-oxopropyl phosphate. 2-Amino-3-oxo-4-phosphonooxybutyrate <=> 3-Amino-2-oxopropyl phosphate + CO2 (R07406, EC 1.1.1.262). Catalysed by 4-hydroxythreonine-4-phosphate dehydrogenase: pdxA.
Step 6: 3-Amino-2-oxopropyl phosphate => Pyridoxine phosphate. 3-Amino-2-oxopropyl phosphate + 1-Deoxy-D-xylulose 5-phosphate <=> Pyridoxine phosphate + Orthophosphate + 2 H2O (R05838, EC 2.6.99.2). Catalysed by pyridoxine 5-phosphate synthase: pdxJ (GLX_19140).
Step 7: Pyridoxine phosphate => Pyridoxal phosphate. Pyridoxine phosphate + Oxygen <=> Hydrogen peroxide + Pyridoxal phosphate (R00278, EC 1.4.3.5). Catalysed by pyridoxamine 5'-phosphate oxidase: GLX_06180.

## Further reactions
  O-Phospho-4-hydroxy-L-threonine => 4-Hydroxy-L-threonine. O-Phospho-4-hydroxy-L-threonine + H2O <=> 4-Hydroxy-L-threonine + Orthophosphate (R05086, EC 4.2.3.1). Catalysed by threonine synthase: GLX_26260.
  Pyridoxine <=> Pyridoxal. Pyridoxine + NADP+ <=> Pyridoxal + NADPH + H+ (R01708, EC 1.1.1.65). Catalysed by pyridoxine 4-dehydrogenase: GLX_19520.
  Pyridoxine <=> Pyridoxal. Pyridoxine + Oxygen <=> Pyridoxal + Hydrogen peroxide (R01711, EC 1.4.3.5). Catalysed by pyridoxamine 5'-phosphate oxidase: GLX_06180.
  Pyridoxamine phosphate => Pyridoxal phosphate. Pyridoxamine phosphate + H2O + Oxygen <=> Pyridoxal phosphate + Ammonia + Hydrogen peroxide (R00277, EC 1.4.3.5). Catalysed by pyridoxamine 5'-phosphate oxidase: GLX_06180.
  Pyridoxamine <=> Pyridoxal. Pyridoxamine + H2O + Oxygen <=> Pyridoxal + Ammonia + Hydrogen peroxide (R01710, EC 1.4.3.5). Catalysed by pyridoxamine 5'-phosphate oxidase: GLX_06180.

This pathway is Vitamin B6 metabolism - Komagataeibacter medellinensis.
KEGG pathway gxy00750
Class: Metabolism > Metabolism of cofactors and vitamins
